# Potri.006G084200 targets

Organism: Populus trichocarpa
Source: PlantRegMap
Method: promoter scan with the factor's binding motif, no further support

Genes with the motif in their promoter (1755):
Potri.001G003500 Potri.001G004000 Potri.001G006100 Potri.001G016200 Potri.001G017600 Potri.001G019800 Potri.001G020200 Potri.001G022700 Potri.001G030400 Potri.001G037800 Potri.001G038200 Potri.001G038900 Potri.001G041000 Potri.001G043800 Potri.001G047200 Potri.001G052200 Potri.001G056100 Potri.001G056700 Potri.001G065900 Potri.001G070200 Potri.001G070400 Potri.001G072400 Potri.001G075000 Potri.001G075700 Potri.001G077100
Potri.001G078700 Potri.001G082500 Potri.001G083300 Potri.001G086600 Potri.001G087800 Potri.001G088700 Potri.001G089200 Potri.001G092100 Potri.001G095400 Potri.001G103800 Potri.001G108800 Potri.001G109400 Potri.001G111300 Potri.001G112600 Potri.001G112900 Potri.001G113400 Potri.001G115200 Potri.001G116100 Potri.001G116700 Potri.001G116800 Potri.001G118300 Potri.001G119700 Potri.001G121200 Potri.001G121400 Potri.001G122000
Potri.001G123400 Potri.001G123500 Potri.001G130500 Potri.001G130900 Potri.001G134900 Potri.001G137100 Potri.001G140800 Potri.001G141600 Potri.001G142600 Potri.001G146000 Potri.001G146200 Potri.001G148900 Potri.001G156700 Potri.001G159400 Potri.001G160300 Potri.001G161000 Potri.001G162600 Potri.001G163200 Potri.001G163800 Potri.001G172600 Potri.001G176900 Potri.001G179500 Potri.001G180700 Potri.001G181000 Potri.001G185000
Potri.001G189100 Potri.001G189200 Potri.001G189400 Potri.001G189900 Potri.001G190100 Potri.001G192700 Potri.001G196000 Potri.001G200200 Potri.001G200900 Potri.001G205300 Potri.001G207000 Potri.001G208900 Potri.001G209500 Potri.001G210300 Potri.001G211600 Potri.001G214000 Potri.001G215000 Potri.001G222200 Potri.001G224100 Potri.001G240300 Potri.001G241500 Potri.001G243400 Potri.001G246000 Potri.001G246100 Potri.001G249200
Potri.001G250500 Potri.001G253500 Potri.001G254500 Potri.001G255200 Potri.001G258400 Potri.001G260600 Potri.001G261200 Potri.001G261600 Potri.001G262100 Potri.001G262600 Potri.001G267100 Potri.001G272900 Potri.001G273300 Potri.001G275400 Potri.001G278300 Potri.001G281400 Potri.001G290800 Potri.001G297800 Potri.001G301800 Potri.001G303000 Potri.001G304200 Potri.001G306100 Potri.001G307200 Potri.001G307400 Potri.001G309000
Potri.001G311100 Potri.001G311800 Potri.001G312400 Potri.001G314700 Potri.001G315100 Potri.001G316500 Potri.001G316700 Potri.001G320100 Potri.001G320800 Potri.001G324900 Potri.001G325100 Potri.001G325800 Potri.001G329300 Potri.001G331400 Potri.001G336700 Potri.001G337000 Potri.001G340200 Potri.001G340300 Potri.001G342600 Potri.001G343800 Potri.001G344100 Potri.001G345500 Potri.001G345800 Potri.001G353200 Potri.001G353300
Potri.001G353400 Potri.001G355900 Potri.001G356200 Potri.001G357700 Potri.001G358100 Potri.001G360600 Potri.001G367100 Potri.001G367200 Potri.001G367900 Potri.001G370400 Potri.001G370700 Potri.001G371800 Potri.001G374600 Potri.001G375800 Potri.001G376300 Potri.001G378900 Potri.001G386800 Potri.001G390000 Potri.001G392200 Potri.001G394300 Potri.001G399500 Potri.001G399600 Potri.001G399900 Potri.001G400800 Potri.001G405800
Potri.001G406500 Potri.001G407700 Potri.001G409000 Potri.001G413300 Potri.001G414900 Potri.001G423700 Potri.001G424200 Potri.001G428300 Potri.001G429200 Potri.001G435300 Potri.001G435400 Potri.001G438900 Potri.001G439000 Potri.001G440000 Potri.001G440500 Potri.001G445100 Potri.001G446100 Potri.001G446700 Potri.001G447100 Potri.001G451200 Potri.001G452900 Potri.001G456600 Potri.001G457000 Potri.001G459500 Potri.001G459600
Potri.001G465300 Potri.001G466500 Potri.001G468900 Potri.001G470300 Potri.001G472600 Potri.001G473000 Potri.001G473100 Potri.002G006200 Potri.002G006400 Potri.002G006900 Potri.002G013600 Potri.002G013700 Potri.002G014900 Potri.002G015600 Potri.002G020900 Potri.002G021400 Potri.002G027400 Potri.002G027600 Potri.002G031600 Potri.002G035200 Potri.002G040900 Potri.002G042000 Potri.002G051500 Potri.002G056500 Potri.002G057000
Potri.002G062200 Potri.002G062900 Potri.002G065500 Potri.002G065800 Potri.002G066600 Potri.002G067400 Potri.002G067800 Potri.002G068600 Potri.002G068800 Potri.002G076700 Potri.002G078600 Potri.002G081500 Potri.002G081800 Potri.002G082700 Potri.002G083900 Potri.002G084000 Potri.002G084400 Potri.002G085400 Potri.002G086400 Potri.002G086600 Potri.002G089800 Potri.002G091400 Potri.002G093600 Potri.002G095200 Potri.002G095700
Potri.002G096200 Potri.002G104000 Potri.002G105200 Potri.002G110600 Potri.002G110800 Potri.002G112300 Potri.002G113300 Potri.002G114100 Potri.002G114300 Potri.002G114800 Potri.002G115700 Potri.002G116100 Potri.002G117600 Potri.002G118500 Potri.002G122400 Potri.002G123000 Potri.002G123300 Potri.002G123500 Potri.002G123800 Potri.002G124300 Potri.002G124400 Potri.002G125200 Potri.002G129400 Potri.002G130100 Potri.002G130700
Potri.002G133200 Potri.002G133700 Potri.002G135300 Potri.002G137000 Potri.002G139700 Potri.002G140200 Potri.002G142100 Potri.002G143700 Potri.002G144900 Potri.002G149100 Potri.002G149700 Potri.002G151900 Potri.002G154700 Potri.002G160400 Potri.002G161700 Potri.002G166500 Potri.002G170100 Potri.002G170200 Potri.002G172800 Potri.002G173700 Potri.002G176000 Potri.002G181000 Potri.002G186900 Potri.002G188500 Potri.002G188700
Potri.002G200300 Potri.002G207700 Potri.002G208100 Potri.002G219300 Potri.002G222300 Potri.002G223100 Potri.002G224700 Potri.002G229800 Potri.002G234700 Potri.002G238300 Potri.002G238500 Potri.002G242100 Potri.002G245300 Potri.002G247700 Potri.002G247800 Potri.002G248600 Potri.002G249300 Potri.002G250800 Potri.002G253500 Potri.002G257200 Potri.002G257500 Potri.003G003700 Potri.003G006700 Potri.003G009500 Potri.003G011300
Potri.003G012500 Potri.003G015400 Potri.003G021100 Potri.003G022300 Potri.003G032100 Potri.003G032500 Potri.003G034200 Potri.003G037000 Potri.003G043700 Potri.003G045200 Potri.003G053300 Potri.003G053400 Potri.003G055000 Potri.003G055300 Potri.003G058900 Potri.003G059300 Potri.003G059400 Potri.003G061300 Potri.003G065700 Potri.003G072200 Potri.003G077500 Potri.003G080200 Potri.003G080300 Potri.003G083200 Potri.003G085400
Potri.003G085800 Potri.003G087400 Potri.003G089000 Potri.003G090600 Potri.003G090800 Potri.003G095000 Potri.003G095500 Potri.003G098100 Potri.003G098700 Potri.003G100000 Potri.003G103300 Potri.003G104500 Potri.003G104900 Potri.003G113100 Potri.003G113300 Potri.003G113900 Potri.003G114800 Potri.003G119900 Potri.003G122900 Potri.003G123200 Potri.003G125400 Potri.003G127700 Potri.003G132100 Potri.003G133000 Potri.003G133800
Potri.003G135100 Potri.003G137900 Potri.003G138700 Potri.003G140900 Potri.003G141300 Potri.003G142000 Potri.003G143100 Potri.003G144700 Potri.003G153900 Potri.003G154500 Potri.003G157900 Potri.003G159700 Potri.003G167300 Potri.003G167800 Potri.003G171100 Potri.003G172600 Potri.003G173300 Potri.003G175900 Potri.003G178600 Potri.003G179000 Potri.003G180400 Potri.003G183700 Potri.003G184700 Potri.003G185700 Potri.003G185800
Potri.003G188600 Potri.003G189200 Potri.003G189300 Potri.003G189500 Potri.003G191800 Potri.003G198200 Potri.003G204000 Potri.003G204800 Potri.003G204900 Potri.003G210900 Potri.003G221100 Potri.003G221700 Potri.003G223000 Potri.004G000600 Potri.004G000900 Potri.004G006500 Potri.004G009000 Potri.004G012900 Potri.004G013900 Potri.004G014100 Potri.004G017900 Potri.004G024200 Potri.004G025500 Potri.004G028000 Potri.004G042800
Potri.004G043200 Potri.004G046100 Potri.004G046200 Potri.004G047600 Potri.004G049500 Potri.004G050000 Potri.004G050900 Potri.004G051400 Potri.004G052200 Potri.004G052300 Potri.004G052400 Potri.004G053400 Potri.004G054400 Potri.004G054600 Potri.004G058000 Potri.004G058600 Potri.004G059000 Potri.004G067000 Potri.004G067400 Potri.004G068200 Potri.004G072800 Potri.004G076600 Potri.004G079300 Potri.004G079400 Potri.004G081100
Potri.004G081200 Potri.004G084300 Potri.004G086300 Potri.004G093800 Potri.004G103700 Potri.004G104900 Potri.004G106000 Potri.004G108400 Potri.004G114300 Potri.004G124500 Potri.004G130700 Potri.004G133900 Potri.004G136000 Potri.004G136500 Potri.004G136600 Potri.004G140800 Potri.004G144800 Potri.004G145700 Potri.004G153600 Potri.004G154000 Potri.004G156500 Potri.004G160700 Potri.004G164400 Potri.004G168600 Potri.004G172800
Potri.004G175500 Potri.004G176400 Potri.004G176700 Potri.004G176800 Potri.004G179700 Potri.004G184900 Potri.004G185500 Potri.004G189100 Potri.004G189600 Potri.004G190400 Potri.004G203700 Potri.004G205200 Potri.004G208600 Potri.004G208800 Potri.004G210000 Potri.004G214100 Potri.004G216000 Potri.004G218600 Potri.004G223600 Potri.004G224300 Potri.004G225600 Potri.004G229200 Potri.004G233600 Potri.004G235900 Potri.004G236800
Potri.005G000700 Potri.005G002300 Potri.005G005200 Potri.005G011100 Potri.005G021500 Potri.005G026100 Potri.005G027000 Potri.005G027100 Potri.005G027200 Potri.005G034300 Potri.005G035600 Potri.005G036300 Potri.005G040500 Potri.005G042400 Potri.005G043100 Potri.005G045300 Potri.005G045500 Potri.005G047800 Potri.005G050400 Potri.005G054900 Potri.005G056500 Potri.005G058300 Potri.005G058500 Potri.005G060800 Potri.005G061100
Potri.005G062300 Potri.005G062800 Potri.005G064000 Potri.005G070400 Potri.005G071200 Potri.005G077000 Potri.005G077100 Potri.005G077300 Potri.005G078700 Potri.005G080800 Potri.005G082900 Potri.005G085600 Potri.005G086500 Potri.005G087500 Potri.005G087900 Potri.005G090500 Potri.005G093200 Potri.005G094300 Potri.005G095600 Potri.005G097000 Potri.005G098300 Potri.005G101500 Potri.005G103500 Potri.005G103900 Potri.005G104300
Potri.005G106900 Potri.005G108400 Potri.005G109500 Potri.005G110500 Potri.005G110600 Potri.005G112300 Potri.005G112800 Potri.005G117300 Potri.005G120400 Potri.005G124300 Potri.005G126800 Potri.005G132200 Potri.005G133700 Potri.005G135600 Potri.005G136900 Potri.005G137100 Potri.005G138300 Potri.005G139300 Potri.005G145200 Potri.005G150800 Potri.005G151200 Potri.005G153900 Potri.005G166700 Potri.005G171500 Potri.005G171700
Potri.005G172400 Potri.005G178900 Potri.005G179100 Potri.005G179600 Potri.005G181300 Potri.005G186000 Potri.005G186500 Potri.005G190100 Potri.005G191300 Potri.005G194000 Potri.005G197200 Potri.005G198100 Potri.005G198900 Potri.005G199700 Potri.005G203200 Potri.005G204300 Potri.005G206100 Potri.005G206500 Potri.005G208000 Potri.005G208100 Potri.005G208500 Potri.005G214000 Potri.005G215700 Potri.005G223600 Potri.005G227700
Potri.005G229800 Potri.005G231500 Potri.005G232500 Potri.005G239100 Potri.005G246800 Potri.005G247100 Potri.005G251300 Potri.005G256800 Potri.005G257600 Potri.005G257700 Potri.005G258300 Potri.005G259000 Potri.006G000600 Potri.006G003800 Potri.006G006100 Potri.006G009600 Potri.006G009800 Potri.006G012800 Potri.006G013400 Potri.006G023400 Potri.006G023700 Potri.006G028100 Potri.006G029400 Potri.006G033100 Potri.006G035900
Potri.006G038700 Potri.006G039100 Potri.006G044300 Potri.006G046700 Potri.006G046800 Potri.006G050800 Potri.006G054300 Potri.006G054500 Potri.006G054700 Potri.006G056900 Potri.006G059500 Potri.006G063600 Potri.006G065300 Potri.006G066500 Potri.006G067700 Potri.006G068400 Potri.006G074700 Potri.006G076000 Potri.006G077000 Potri.006G082300 Potri.006G082400 Potri.006G083100 Potri.006G084400 Potri.006G084800 Potri.006G086000
Potri.006G087400 Potri.006G090600 Potri.006G093700 Potri.006G096200 Potri.006G096700 Potri.006G097200 Potri.006G099800 Potri.006G101400 Potri.006G102400 Potri.006G103300 Potri.006G105700 Potri.006G106500 Potri.006G107100 Potri.006G108600 Potri.006G112200 Potri.006G112300 Potri.006G114000 Potri.006G115100 Potri.006G118100 Potri.006G120500 Potri.006G121200 Potri.006G122400 Potri.006G123900 Potri.006G127300 Potri.006G130700
Potri.006G131300 Potri.006G132500 Potri.006G132900 Potri.006G135000 Potri.006G136500 Potri.006G143300 Potri.006G149400 Potri.006G152100 Potri.006G154800 Potri.006G158900 Potri.006G164700 Potri.006G166700 Potri.006G166800 Potri.006G172200 Potri.006G174200 Potri.006G175600 Potri.006G176100 Potri.006G176400 Potri.006G183400 Potri.006G185600 Potri.006G186600 Potri.006G187900 Potri.006G188000 Potri.006G191100 Potri.006G191400
Potri.006G193300 Potri.006G193600 Potri.006G194000 Potri.006G195400 Potri.006G197000 Potri.006G197100 Potri.006G198800 Potri.006G199500 Potri.006G199800 Potri.006G200900 Potri.006G205600 Potri.006G206200 Potri.006G206600 Potri.006G206900 Potri.006G207500 Potri.006G207600 Potri.006G208300 Potri.006G212800 Potri.006G213600 Potri.006G215500 Potri.006G216500 Potri.006G217500 Potri.006G219100 Potri.006G221900 Potri.006G222000
Potri.006G227100 Potri.006G227800 Potri.006G227900 Potri.006G229200 Potri.006G229400 Potri.006G235000 Potri.006G235600 Potri.006G237600 Potri.006G240800 Potri.006G241700 Potri.006G246800 Potri.006G247100 Potri.006G248700 Potri.006G254300 Potri.006G255600 Potri.006G256600 Potri.006G258100 Potri.006G263300 Potri.006G279100 Potri.007G001300 Potri.007G001400 Potri.007G001500 Potri.007G003200 Potri.007G004100 Potri.007G005500
Potri.007G006800 Potri.007G009000 Potri.007G009100 Potri.007G011700 Potri.007G012200 Potri.007G017400 Potri.007G018300 Potri.007G020000 Potri.007G020800 Potri.007G024000 Potri.007G025700 Potri.007G026300 Potri.007G033100 Potri.007G033600 Potri.007G035200 Potri.007G039300 Potri.007G040600 Potri.007G040900 Potri.007G041300 Potri.007G043200 Potri.007G045300 Potri.007G046700 Potri.007G047200 Potri.007G047400 Potri.007G050400
Potri.007G050800 Potri.007G051000 Potri.007G055600 Potri.007G064200 Potri.007G065700 Potri.007G066900 Potri.007G067100 Potri.007G070600 Potri.007G071200 Potri.007G073600 Potri.007G079300 Potri.007G080600 Potri.007G082200 Potri.007G085000 Potri.007G087100 Potri.007G088100 Potri.007G091700 Potri.007G094700 Potri.007G096800 Potri.007G097400 Potri.007G098700 Potri.007G106800 Potri.007G110700 Potri.007G110800 Potri.007G111000
Potri.007G116200 Potri.007G116400 Potri.007G122800 Potri.007G123300 Potri.007G123700 Potri.007G124600 Potri.007G130000 Potri.007G130800 Potri.007G137400 Potri.007G138900 Potri.007G140800 Potri.007G143300 Potri.007G146000 Potri.008G000600 Potri.008G003000 Potri.008G007200 Potri.008G007300 Potri.008G010500 Potri.008G012100 Potri.008G014800 Potri.008G016100 Potri.008G016300 Potri.008G018100 Potri.008G027600 Potri.008G027900
Potri.008G034100 Potri.008G034500 Potri.008G039000 Potri.008G047700 Potri.008G052200 Potri.008G054100 Potri.008G054500 Potri.008G055500 Potri.008G057400 Potri.008G058000 Potri.008G060400 Potri.008G060500 Potri.008G064700 Potri.008G069000 Potri.008G072100 Potri.008G072600 Potri.008G075900 Potri.008G076500 Potri.008G079700 Potri.008G085300 Potri.008G088200 Potri.008G091900 Potri.008G093000 Potri.008G093100 Potri.008G094300
Potri.008G096000 Potri.008G096200 Potri.008G097600 Potri.008G098200 Potri.008G098700 Potri.008G101000 Potri.008G102400 Potri.008G105500 Potri.008G107800 Potri.008G109800 Potri.008G120200 Potri.008G120700 Potri.008G124300 Potri.008G125100 Potri.008G127800 Potri.008G128200 Potri.008G131400 Potri.008G139400 Potri.008G140900 Potri.008G141900 Potri.008G142000 Potri.008G142200 Potri.008G142500 Potri.008G144400 Potri.008G146400
Potri.008G147200 Potri.008G147400 Potri.008G150100 Potri.008G150200 Potri.008G151800 Potri.008G152900 Potri.008G155700 Potri.008G157000 Potri.008G160000 Potri.008G161500 Potri.008G162300 Potri.008G162700 Potri.008G162800 Potri.008G164800 Potri.008G166100 Potri.008G166900 Potri.008G168100 Potri.008G168800 Potri.008G172100 Potri.008G172500 Potri.008G172900 Potri.008G173000 Potri.008G174100 Potri.008G179800 Potri.008G184700
Potri.008G186900 Potri.008G190800 Potri.008G190900 Potri.008G193900 Potri.008G195200 Potri.008G198700 Potri.008G201500 Potri.008G203900 Potri.008G204000 Potri.008G205700 Potri.008G206400 Potri.008G206800 Potri.008G206900 Potri.008G207700 Potri.008G209000 Potri.008G212300 Potri.008G212700 Potri.008G213800 Potri.008G215500 Potri.008G219700 Potri.008G221500 Potri.008G222800 Potri.008G223000 Potri.009G001200 Potri.009G008200
Potri.009G009100 Potri.009G011200 Potri.009G012700 Potri.009G013800 Potri.009G015400 Potri.009G016000 Potri.009G022300 Potri.009G025600 Potri.009G026000 Potri.009G027600 Potri.009G028600 Potri.009G031100 Potri.009G033900 Potri.009G034600 Potri.009G035500 Potri.009G036200 Potri.009G036300 Potri.009G037300 Potri.009G037800 Potri.009G038700 Potri.009G042800 Potri.009G044500 Potri.009G050600 Potri.009G055100 Potri.009G060000
Potri.009G060700 Potri.009G064900 Potri.009G065000 Potri.009G065600 Potri.009G066800 Potri.009G068400 Potri.009G074600 Potri.009G075000 Potri.009G075200 Potri.009G078600 Potri.009G079800 Potri.009G080700 Potri.009G080900 Potri.009G081200 Potri.009G081900 Potri.009G082500 Potri.009G086700 Potri.009G086800 Potri.009G088000 Potri.009G093400 Potri.009G094400 Potri.009G100700 Potri.009G103000 Potri.009G103900 Potri.009G104100
Potri.009G104500 Potri.009G105000 Potri.009G112400 Potri.009G115500 Potri.009G115600 Potri.009G120700 Potri.009G121700 Potri.009G122800 Potri.009G132600 Potri.009G134200 Potri.009G135400 Potri.009G136700 Potri.009G142300 Potri.009G147800 Potri.009G149400 Potri.009G150200 Potri.009G152100 Potri.009G153900 Potri.009G159700 Potri.009G161200 Potri.010G006400 Potri.010G006800 Potri.010G022500 Potri.010G026800 Potri.010G027900
Potri.010G035400 Potri.010G039000 Potri.010G039900 Potri.010G043400 Potri.010G044300 Potri.010G046500 Potri.010G046800 Potri.010G050200 Potri.010G052400 Potri.010G053300 Potri.010G054400 Potri.010G054700 Potri.010G056000 Potri.010G059700 Potri.010G060200 Potri.010G062700 Potri.010G064500 Potri.010G065100 Potri.010G065400 Potri.010G066700 Potri.010G067200 Potri.010G069500 Potri.010G073900 Potri.010G085400 Potri.010G086700
Potri.010G089300 Potri.010G090000 Potri.010G093900 Potri.010G097400 Potri.010G097500 Potri.010G100600 Potri.010G103500 Potri.010G107800 Potri.010G110700 Potri.010G112100 Potri.010G112200 Potri.010G116600 Potri.010G117300 Potri.010G122300 Potri.010G124500 Potri.010G127900 Potri.010G132400 Potri.010G142500 Potri.010G142900 Potri.010G143900 Potri.010G144900 Potri.010G147300 Potri.010G147700 Potri.010G148400 Potri.010G149400
Potri.010G150400 Potri.010G152400 Potri.010G154300 Potri.010G157100 Potri.010G157300 Potri.010G159800 Potri.010G163100 Potri.010G170400 Potri.010G172200 Potri.010G172500 Potri.010G177900 Potri.010G180200 Potri.010G184200 Potri.010G184700 Potri.010G187800 Potri.010G188400 Potri.010G190100 Potri.010G190300 Potri.010G192600 Potri.010G197500 Potri.010G198400 Potri.010G199600 Potri.010G204200 Potri.010G205200 Potri.010G205600
Potri.010G206000 Potri.010G207100 Potri.010G207900 Potri.010G208500 Potri.010G220100 Potri.010G225000 Potri.010G227000 Potri.010G228700 Potri.010G230000 Potri.010G230500 Potri.010G231200 Potri.010G233200 Potri.010G238200 Potri.010G243100 Potri.010G243400 Potri.010G246300 Potri.010G247000 Potri.010G250500 Potri.010G253600 Potri.010G254200 Potri.010G254700 Potri.011G003300 Potri.011G004700 Potri.011G005200 Potri.011G007600
Potri.011G011000 Potri.011G012700 Potri.011G015900 Potri.011G018000 Potri.011G021000 Potri.011G021600 Potri.011G023000 Potri.011G028100 Potri.011G031900 Potri.011G032100 Potri.011G032900 Potri.011G036700 Potri.011G053000 Potri.011G053900 Potri.011G054500 Potri.011G055900 Potri.011G059500 Potri.011G060900 Potri.011G061300 Potri.011G066000 Potri.011G068600 Potri.011G069400 Potri.011G071700 Potri.011G081200 Potri.011G082300
Potri.011G083000 Potri.011G083700 Potri.011G088100 Potri.011G092800 Potri.011G094600 Potri.011G098300 Potri.011G099000 Potri.011G103400 Potri.011G107500 Potri.011G108800 Potri.011G116200 Potri.011G117700 Potri.011G124600 Potri.011G127900 Potri.011G128300 Potri.011G131400 Potri.011G131700 Potri.011G132700 Potri.011G132900 Potri.011G135000 Potri.011G135300 Potri.011G137100 Potri.011G137200 Potri.011G137300 Potri.011G138600
Potri.011G139100 Potri.011G142900 Potri.011G143600 Potri.011G144300 Potri.011G144700 Potri.011G145500 Potri.011G149400 Potri.011G152700 Potri.011G153700 Potri.011G154300 Potri.011G160800 Potri.011G161500 Potri.011G163400 Potri.012G000500 Potri.012G002600 Potri.012G013400 Potri.012G017000 Potri.012G024100 Potri.012G027200 Potri.012G027500 Potri.012G028000 Potri.012G028600 Potri.012G036500 Potri.012G037500 Potri.012G043900
Potri.012G044600 Potri.012G045500 Potri.012G049200 Potri.012G053400 Potri.012G055300 Potri.012G056100 Potri.012G059600 Potri.012G061500 Potri.012G066000 Potri.012G066700 Potri.012G070500 Potri.012G072200 Potri.012G074600 Potri.012G074900 Potri.012G077100 Potri.012G086600 Potri.012G090300 Potri.012G093600 Potri.012G096500 Potri.012G097300 Potri.012G098600 Potri.012G099100 Potri.012G099200 Potri.012G099800 Potri.012G103800
Potri.012G105100 Potri.012G105700 Potri.012G107300 Potri.012G107600 Potri.012G108900 Potri.012G110700 Potri.012G112800 Potri.012G114900 Potri.012G115200 Potri.012G115800 Potri.012G118000 Potri.012G118100 Potri.012G119200 Potri.012G120800 Potri.012G123000 Potri.012G128400 Potri.012G129900 Potri.012G133000 Potri.012G136200 Potri.012G136800 Potri.012G140300 Potri.012G142200 Potri.012G144200 Potri.012G144600 Potri.012G144700
Potri.013G000200 Potri.013G001100 Potri.013G001600 Potri.013G004000 Potri.013G005800 Potri.013G006800 Potri.013G007700 Potri.013G008300 Potri.013G009000 Potri.013G011500 Potri.013G019300 Potri.013G024400 Potri.013G024900 Potri.013G028100 Potri.013G028500 Potri.013G030700 Potri.013G030800 Potri.013G031400 Potri.013G032200 Potri.013G032800 Potri.013G035000 Potri.013G035800 Potri.013G040500 Potri.013G041000 Potri.013G044000
Potri.013G047400 Potri.013G048100 Potri.013G050700 Potri.013G051500 Potri.013G051900 Potri.013G052100 Potri.013G054900 Potri.013G055200 Potri.013G057000 Potri.013G057800 Potri.013G057900 Potri.013G064500 Potri.013G066400 Potri.013G069000 Potri.013G073300 Potri.013G079800 Potri.013G082600 Potri.013G085900 Potri.013G086500 Potri.013G086600 Potri.013G088300 Potri.013G088800 Potri.013G093000 Potri.013G095200 Potri.013G096200
Potri.013G101800 Potri.013G105900 Potri.013G106400 Potri.013G107500 Potri.013G108300 Potri.013G111700 Potri.013G112700 Potri.013G112800 Potri.013G113200 Potri.013G115300 Potri.013G120700 Potri.013G120900 Potri.013G124700 Potri.013G127500 Potri.013G127800 Potri.013G132300 Potri.013G145900 Potri.013G147200 Potri.013G149000 Potri.013G152900 Potri.013G154300 Potri.013G155600 Potri.013G161000 Potri.013G161100 Potri.014G001300
Potri.014G001500 Potri.014G002400 Potri.014G002600 Potri.014G006500 Potri.014G007700 Potri.014G008500 Potri.014G011000 Potri.014G019000 Potri.014G024300 Potri.014G031800 Potri.014G032300 Potri.014G032900 Potri.014G035700 Potri.014G035900 Potri.014G039700 Potri.014G046600 Potri.014G051800 Potri.014G057100 Potri.014G062700 Potri.014G063700 Potri.014G065600 Potri.014G066400 Potri.014G072200 Potri.014G075900 Potri.014G076100
Potri.014G076400 Potri.014G076800 Potri.014G078200 Potri.014G079900 Potri.014G083700 Potri.014G088200 Potri.014G094500 Potri.014G096100 Potri.014G099400 Potri.014G101400 Potri.014G101800 Potri.014G102300 Potri.014G104000 Potri.014G104700 Potri.014G110900 Potri.014G112700 Potri.014G115000 Potri.014G115800 Potri.014G118700 Potri.014G119500 Potri.014G119600 Potri.014G120100 Potri.014G121400 Potri.014G123800 Potri.014G123900
Potri.014G127300 Potri.014G128500 Potri.014G129700 Potri.014G135300 Potri.014G135400 Potri.014G137000 Potri.014G138200 Potri.014G138300 Potri.014G139600 Potri.014G141100 Potri.014G142200 Potri.014G143400 Potri.014G145200 Potri.014G147300 Potri.014G147700 Potri.014G147900 Potri.014G149400 Potri.014G150700 Potri.014G150800 Potri.014G154300 Potri.014G168500 Potri.014G170100 Potri.014G171200 Potri.014G173800 Potri.014G175900
Potri.014G176300 Potri.014G176500 Potri.014G180800 Potri.014G190800 Potri.014G192300 Potri.014G193100 Potri.015G000700 Potri.015G002200 Potri.015G005100 Potri.015G008100 Potri.015G008700 Potri.015G011100 Potri.015G013500 Potri.015G013600 Potri.015G015800 Potri.015G017000 Potri.015G018500 Potri.015G020300 Potri.015G023200 Potri.015G026500 Potri.015G026700 Potri.015G028500 Potri.015G030700 Potri.015G031600 Potri.015G032900
Potri.015G036200 Potri.015G037400 Potri.015G037600 Potri.015G039500 Potri.015G041400 Potri.015G043000 Potri.015G043700 Potri.015G043800 Potri.015G044100 Potri.015G047100 Potri.015G048700 Potri.015G048800 Potri.015G050800 Potri.015G052000 Potri.015G054300 Potri.015G057700 Potri.015G059300 Potri.015G064200 Potri.015G066200 Potri.015G068100 Potri.015G072400 Potri.015G072800 Potri.015G073300 Potri.015G073400 Potri.015G074500
Potri.015G074600 Potri.015G075400 Potri.015G086500 Potri.015G086700 Potri.015G089900 Potri.015G090000 Potri.015G090700 Potri.015G092600 Potri.015G095700 Potri.015G096700 Potri.015G098500 Potri.015G099000 Potri.015G103100 Potri.015G103200 Potri.015G103300 Potri.015G106400 Potri.015G106900 Potri.015G107100 Potri.015G108100 Potri.015G108300 Potri.015G110500 Potri.015G110700 Potri.015G114400 Potri.015G116600 Potri.015G117600
Potri.015G119100 Potri.015G119800 Potri.015G121400 Potri.015G122000 Potri.015G122400 Potri.015G123200 Potri.015G124500 Potri.015G135100 Potri.015G138000 Potri.015G139300 Potri.015G145100 Potri.016G001200 Potri.016G005300 Potri.016G008000 Potri.016G008600 Potri.016G011900 Potri.016G012000 Potri.016G020100 Potri.016G022800 Potri.016G032400 Potri.016G034900 Potri.016G040900 Potri.016G042600 Potri.016G047800 Potri.016G053000
Potri.016G055000 Potri.016G057100 Potri.016G060200 Potri.016G060700 Potri.016G063200 Potri.016G064100 Potri.016G065100 Potri.016G065200 Potri.016G075000 Potri.016G075700 Potri.016G078600 Potri.016G082400 Potri.016G082500 Potri.016G083100 Potri.016G084500 Potri.016G085100 Potri.016G086100 Potri.016G086300 Potri.016G087900 Potri.016G093400 Potri.016G095400 Potri.016G111800 Potri.016G113200 Potri.016G121900 Potri.016G127600
Potri.016G130200 Potri.016G131300 Potri.016G132500 Potri.016G132600 Potri.016G136600 Potri.016G143000 Potri.016G143800 Potri.017G007600 Potri.017G009900 Potri.017G010200 Potri.017G017800 Potri.017G023900 Potri.017G027000 Potri.017G027400 Potri.017G030200 Potri.017G030900 Potri.017G034100 Potri.017G041700 Potri.017G044200 Potri.017G044500 Potri.017G048300 Potri.017G049600 Potri.017G052500 Potri.017G052900 Potri.017G053400
Potri.017G054100 Potri.017G055200 Potri.017G060000 Potri.017G062900 Potri.017G063500 Potri.017G068700 Potri.017G069200 Potri.017G070900 Potri.017G075100 Potri.017G075400 Potri.017G079100 Potri.017G079300 Potri.017G081200 Potri.017G082700 Potri.017G082800 Potri.017G087400 Potri.017G087500 Potri.017G094000 Potri.017G095900 Potri.017G096000 Potri.017G098000 Potri.017G100800 Potri.017G102900 Potri.017G103300 Potri.017G103800
Potri.017G104300 Potri.017G105000 Potri.017G105700 Potri.017G108100 Potri.017G108200 Potri.017G110500 Potri.017G114000 Potri.017G115100 Potri.017G125800 Potri.017G126200 Potri.017G129400 Potri.017G133400 Potri.017G142600 Potri.017G146800 Potri.017G147300 Potri.017G152200 Potri.018G001100 Potri.018G002600 Potri.018G003700 Potri.018G004000 Potri.018G013800 Potri.018G017500 Potri.018G018500 Potri.018G019500 Potri.018G023800
Potri.018G024500 Potri.018G026000 Potri.018G026400 Potri.018G026800 Potri.018G041000 Potri.018G048400 Potri.018G056400 Potri.018G058500 Potri.018G061300 Potri.018G063100 Potri.018G063600 Potri.018G065400 Potri.018G080500 Potri.018G084400 Potri.018G084700 Potri.018G088500 Potri.018G088800 Potri.018G089100 Potri.018G089200 Potri.018G089400 Potri.018G089500 Potri.018G092100 Potri.018G092600 Potri.018G093300 Potri.018G095400
Potri.018G096600 Potri.018G099100 Potri.018G104100 Potri.018G104600 Potri.018G108200 Potri.018G108500 Potri.018G109100 Potri.018G114400 Potri.018G115500 Potri.018G118200 Potri.018G118600 Potri.018G121400 Potri.018G129500 Potri.018G129600 Potri.018G133500 Potri.018G137100 Potri.018G143000 Potri.019G002200 Potri.019G004200 Potri.019G005200 Potri.019G005700 Potri.019G005900 Potri.019G010600 Potri.019G010800 Potri.019G011600
Potri.019G013100 Potri.019G018000 Potri.019G027400 Potri.019G030400 Potri.019G034900 Potri.019G038400 Potri.019G046600 Potri.019G047800 Potri.019G048300 Potri.019G050700 Potri.019G051200 Potri.019G053200 Potri.019G054400 Potri.019G055200 Potri.019G056900 Potri.019G057600 Potri.019G059000 Potri.019G062200 Potri.019G065600 Potri.019G067000 Potri.019G067400 Potri.019G069500 Potri.019G071100 Potri.019G071800 Potri.019G072800
Potri.019G074400 Potri.019G074500 Potri.019G077100 Potri.019G077400 Potri.019G079000 Potri.019G079100 Potri.019G081800 Potri.019G082200 Potri.019G089800 Potri.019G090500 Potri.019G096000 Potri.019G096500 Potri.019G097500 Potri.019G098600 Potri.019G098900 Potri.019G100300 Potri.019G105600 Potri.019G106200 Potri.019G106300 Potri.019G106600 Potri.019G106700 Potri.019G107000 Potri.019G107300 Potri.019G108400 Potri.019G112300
Potri.019G112600 Potri.019G115900 Potri.019G121800 Potri.019G127700 Potri.019G127800 Potri.019G128800 Potri.019G133700 Potri.T001300 Potri.T008600 Potri.T010200 Potri.T011000 Potri.T014700 Potri.T015900 Potri.T017000 Potri.T020300 Potri.T021000 Potri.T024200 Potri.T031100 Potri.T032500 Potri.T041200 Potri.T042900 Potri.T044300 Potri.T045000 Potri.T051400 Potri.T051500
Potri.T052900 Potri.T053200 Potri.T055300 Potri.T060200 Potri.T061400 Potri.T061800 Potri.T063200 Potri.T063500 Potri.T066200 Potri.T069900 Potri.T071900 Potri.T074100 Potri.T076900 Potri.T078100 Potri.T079300 Potri.T080500 Potri.T081900 Potri.T083400 Potri.T088500 Potri.T088900 Potri.T089200 Potri.T090700 Potri.T101400 Potri.T103800 Potri.T104500
Potri.T104600 Potri.T109100 Potri.T114000 Potri.T115600 Potri.T115700 Potri.T117600 Potri.T120500 Potri.T120700 Potri.T122200 Potri.T131800 Potri.T133700 Potri.T134600 Potri.T134800 Potri.T135000 Potri.T135900 Potri.T136000 Potri.T139000 Potri.T140000 Potri.T147100 Potri.T148200 Potri.T149700 Potri.T153600 Potri.T158300 Potri.T159900 Potri.T166700
Potri.T168600 Potri.T171100 Potri.T174400 Potri.T175600 Potri.T179800
